One subsystem of EMBL GEMs Streptomyces varsoviensis NRRL ISP 5346, a genome-scale metabolic model of Streptomyces varsoviensis NRRL ISP 5346: 4 reactions and 6 genes.
The model file names no subsystems; reactions are grouped by the subsystem or pathway that their identifiers have in BiGG, VMH, KEGG or MetaCyc, so a group may be only a fragment of its pathway.

1. Aldehyde dehydrogenase  formaldehyde  NAD, EC 1.2.1.46
   Formaldehyde + H2O + Nicotinamide adenine dinucleotide => Formate + 2 H+ + Nicotinamide adenine dinucleotide - reduced  (cytosol)
   Genes: WP_030876749.1 or WP_030880562.1 or WP_030890509.1 or WP_078645349.1

2. BMNMSHS
   Mycothiol (reduced) + Bimane => 2 H+ + Bimane conjugated mycothiol (mtb)  (cytosol)

3. Cys-1D-myo-inositol 2-deoxy-D-glucopyranoside synthase
   ATP + L-Cysteine + 1D-myo-inositol 2-deoxy-D-glucopyranoside => AMP + 2 H+ + Diphosphate + Cys-1D-myo-inositol 2-deoxy-D-glucopyranoside  (cytosol)
   Genes: WP_030879140.1

4. Formyl coa hydrolase, EC 3.1.2.10
   Formyl-CoA + H2O => Coenzyme A + Formate + H+  (cytosol)
   Genes: WP_048832119.1

Subsystem: Redox Metabolism